Regulon: Achn214671 targets (part 2 of 2)
Species: Actinidia chinensis
Database: PlantRegMap
Method: promoter scan with the factor's binding motif, no further support

Genes with the motif in their promoter, continued:
Achn210431, Achn021931, Achn232831, Achn297351, Achn078581, Achn373821, Achn297781, Achn066571, Achn175171, Achn215381, Achn101801, Achn328491, Achn255571, Achn141091, Achn283501, Achn200981, Achn101461, Achn102081, Achn021571, Achn357361, Achn319451, Achn311381, Achn223301, Achn244681, Achn040211,
Achn242461, Achn256951, Achn215971, Achn362401, Achn267311, Achn153551, Achn089571, Achn035781, Achn117281, Achn144261, Achn028981, Achn198771, Achn097281, Achn368101, Achn140491, Achn368781, Achn206561, Achn171711, Achn108021, Achn102591, Achn162781, Achn048541, Achn193821, Achn163911, Achn181111,
Achn204051, Achn148281, Achn155311, Achn379171, Achn360291, Achn343531, Achn009061, Achn333641, Achn180301, Achn239821, Achn012731, Achn108331, Achn050871, Achn065591, Achn092821, Achn021141, Achn265951, Achn259641, Achn110391, Achn067541, Achn085541, Achn290421, Achn124981, Achn018871, Achn039081,
Achn297491, Achn054701, Achn059041, Achn007181, Achn016631, Achn334981, Achn217621, Achn123121, Achn334111, Achn027011, Achn083651, Achn128611, Achn066471, Achn365401, Achn245571, Achn066361, Achn351821, Achn068911, Achn053831, Achn141301, Achn075001, Achn114371, Achn280001, Achn294241, Achn000671,
Achn211611, Achn313451, Achn010001, Achn303191, Achn379691, Achn059731, Achn337861, Achn171501, Achn046411, Achn170581, Achn301081, Achn190521, Achn037141, Achn182581, Achn291041, Achn389101, Achn067941, Achn189961, Achn065231, Achn326991, Achn141261, Achn351441, Achn341201, Achn250211, Achn098241,
Achn216781, Achn121651, Achn088721, Achn334251, Achn361951, Achn186881, Achn332351, Achn326041, Achn056551, Achn083461, Achn218911, Achn253061, Achn379391, Achn367481, Achn014221, Achn311281, Achn267221, Achn263871, Achn239061, Achn298891, Achn054681, Achn311491, Achn350951, Achn192371, Achn232811,
Achn016251, Achn050431, Achn346591, Achn115091, Achn232441, Achn250611, Achn290221, Achn058651, Achn097031, Achn148311, Achn127691, Achn377661, Achn040931, Achn159441, Achn200401, Achn304671, Achn106351, Achn069271, Achn251161, Achn067331, Achn307401, Achn121691, Achn332591, Achn205771, Achn368561,
Achn378721, Achn218571, Achn145451, Achn042581, Achn085211, Achn346821, Achn237791, Achn363141, Achn250371, Achn280671, Achn188631, Achn274991, Achn225131, Achn053851, Achn100841, Achn354851, Achn024441, Achn196731, Achn294521, Achn141901, Achn023951, Achn044831, Achn317181, Achn371681, Achn037211,
Achn041641, Achn129011, Achn084031, Achn272111, Achn335681, Achn052441, Achn096541, Achn177121, Achn260831, Achn208411, Achn354701, Achn221141, Achn266641, Achn166591, Achn150721, Achn192761, Achn109471, Achn056711, Achn126011, Achn370741, Achn224811, Achn109541, Achn180611, Achn190501, Achn305111,
Achn205341, Achn301901, Achn138451, Achn269401, Achn333241, Achn287471, Achn029711, Achn377731, Achn210781, Achn059541, Achn362341, Achn046551, Achn056001, Achn317801, Achn023821, Achn313821, Achn155821, Achn054371, Achn207841, Achn323421, Achn336541, Achn317211, Achn373601, Achn177321, Achn256011,
Achn337471, Achn074261, Achn003211, Achn283341, Achn285591, Achn183341, Achn379381, Achn062141, Achn306461, Achn126231, Achn347801, Achn351171, Achn263711, Achn048841, Achn191101, Achn265301, Achn303291, Achn234411, Achn340971, Achn049901, Achn305471, Achn244361, Achn247891, Achn076771, Achn173671,
Achn203561, Achn049421, Achn114381, Achn100031, Achn348331, Achn069171, Achn221551, Achn285431, Achn147311, Achn082931, Achn087411, Achn098291, Achn166711, Achn261821, Achn023371, Achn027691, Achn039321, Achn384461, Achn111231, Achn109721, Achn342111, Achn061591, Achn155831, Achn360881, Achn193661,
Achn065031, Achn379941, Achn052481, Achn382231, Achn279031, Achn044501, Achn197611, Achn004731, Achn327071, Achn195681, Achn388771, Achn309191, Achn322201, Achn338281, Achn216291, Achn279551, Achn231671, Achn052751, Achn103921, Achn352031, Achn144371, Achn322561, Achn343611, Achn073861, Achn311541,
Achn027591, Achn203021, Achn199001, Achn260261, Achn293131, Achn310061, Achn363001, Achn171871, Achn233731, Achn250111, Achn115751, Achn135501, Achn033881, Achn259991, Achn112101, Achn155931, Achn377901, Achn175471, Achn370271, Achn167681, Achn229911, Achn287361, Achn244121, Achn321441, Achn057231,
Achn302681, Achn374221, Achn028991, Achn012851, Achn346831, Achn358561, Achn134171, Achn269901, Achn099281, Achn065131, Achn043191, Achn251471, Achn333131, Achn093021, Achn002561, Achn333651, Achn336041, Achn379341, Achn383061, Achn139551, Achn083571, Achn295231, Achn177471, Achn256001, Achn259221,
Achn150381, Achn348201, Achn248831, Achn377151, Achn386411, Achn329711, Achn070981, Achn132801, Achn047231, Achn333311, Achn218811, Achn218081, Achn034991, Achn164751, Achn355401, Achn383951, Achn365131, Achn297271, Achn204631, Achn193851, Achn128631, Achn316791, Achn266431, Achn128971, Achn240891,
Achn029491, Achn235931, Achn073811, Achn088281, Achn205091, Achn175851, Achn231781, Achn008971, Achn390411, Achn343111, Achn142471, Achn174511, Achn201411, Achn215551, Achn064401, Achn056661, Achn127581, Achn057361, Achn378121, Achn104061, Achn088921, Achn324831, Achn013981, Achn207941, Achn147201,
Achn109331, Achn140091, Achn185141, Achn205231, Achn262711, Achn083861, Achn070771, Achn250961, Achn099951, Achn140321, Achn007611, Achn029391, Achn265811, Achn122551, Achn016861, Achn171461, Achn157171, Achn226971, Achn309551, Achn221311, Achn021611, Achn090431, Achn175131, Achn261381, Achn015941,
Achn001571, Achn274191, Achn374261, Achn081291, Achn267801, Achn300241, Achn129211, Achn194091, Achn144981, Achn045521, Achn035731, Achn053461, Achn311861, Achn150071, Achn105781, Achn221661, Achn058831, Achn174781, Achn076111, Achn299401, Achn369591, Achn011441, Achn136871, Achn359201, Achn156171,
Achn268541, Achn153951, Achn142231, Achn229811, Achn299171, Achn292161, Achn111771, Achn051151, Achn138491, Achn063081, Achn140261, Achn334181, Achn310881, Achn042561, Achn295091, Achn070691, Achn242751, Achn206131, Achn048981, Achn232511, Achn230701, Achn365831, Achn372381, Achn029621, Achn018761,
Achn055601, Achn231541, Achn370981, Achn095191, Achn304531, Achn350461, Achn389541, Achn261331, Achn294741, Achn150741, Achn010431, Achn351371, Achn044671, Achn179011, Achn326211, Achn129651, Achn145671, Achn188961, Achn072821, Achn383671, Achn205031, Achn386591, Achn190841, Achn328381, Achn088351,
Achn045471, Achn100851, Achn301361, Achn341751, Achn170751, Achn194711, Achn001611, Achn284851, Achn219541, Achn225381, Achn201911, Achn026721, Achn200361, Achn318601, Achn062761, Achn284871, Achn021811, Achn054981, Achn205411, Achn272611, Achn115471, Achn151261, Achn095091, Achn024681, Achn321231,
Achn331641, Achn187011, Achn379591, Achn069801, Achn089701, Achn350161, Achn055571, Achn291401, Achn349821, Achn107101, Achn334231, Achn150881, Achn345781, Achn149801, Achn267051, Achn105391, Achn328151, Achn192741, Achn170601, Achn118031, Achn096961, Achn233891, Achn149821, Achn067881, Achn389401,
Achn026851, Achn312431, Achn247071, Achn349621, Achn381041, Achn166271, Achn298991, Achn270701, Achn019921, Achn027601, Achn351251, Achn067381, Achn029051, Achn056981, Achn289041, Achn382641, Achn197031, Achn209191, Achn293381, Achn288791, Achn156571, Achn359551, Achn136261, Achn244771, Achn257061,
Achn032631, Achn127821, Achn011711, Achn206101, Achn239741, Achn106641, Achn368911, Achn001061, Achn156421, Achn209451, Achn102901, Achn303331, Achn087731, Achn002531, Achn271911, Achn063661, Achn295311, Achn033611, Achn072111, Achn137971, Achn108681, Achn331041, Achn246371, Achn353611, Achn238431,
Achn390821, Achn350201, Achn272121, Achn203151, Achn276071, Achn271631, Achn180411, Achn286831, Achn028141, Achn068651, Achn131691, Achn355231, Achn146171, Achn361671, Achn291601, Achn102711, Achn368291, Achn309871, Achn256411, Achn293371, Achn213051, Achn033101, Achn087861, Achn196821, Achn058351,
Achn120621, Achn240211, Achn323771, Achn326371, Achn319831, Achn000121, Achn046181, Achn324921, Achn109681, Achn067261, Achn129891, Achn298761, Achn313201, Achn156851, Achn318841, Achn255541, Achn099411, Achn029041, Achn347221, Achn379401, Achn070511, Achn046711, Achn086671, Achn241721, Achn293091,
Achn178791, Achn375561, Achn311851, Achn171671, Achn273631, Achn155861, Achn137611, Achn351321, Achn252521, Achn092691, Achn240201, Achn108221, Achn381501, Achn337321, Achn014081, Achn222941, Achn336251, Achn185581, Achn258731, Achn214181, Achn089961, Achn148471, Achn172421, Achn291981, Achn376731,
Achn382621, Achn241371, Achn156281, Achn275581, Achn204141, Achn082681, Achn178471, Achn307981, Achn287441, Achn123971, Achn309311, Achn386861, Achn191931, Achn371421, Achn075841, Achn343371, Achn285411, Achn100501, Achn076301, Achn274761, Achn306961, Achn322351, Achn296211, Achn385141, Achn344701,
Achn256691, Achn022581, Achn143421, Achn317421, Achn280631, Achn339431, Achn082191, Achn114181, Achn102381, Achn143651, Achn336271, Achn185811, Achn108701, Achn151071, Achn007301, Achn030391, Achn282111, Achn299821, Achn061421, Achn348181, Achn385151, Achn226891, Achn141801, Achn297861, Achn225981,
Achn104831, Achn166321, Achn135151, Achn301551, Achn137641, Achn095551, Achn076101, Achn001891, Achn156331, Achn048711, Achn346921, Achn029351, Achn373351, Achn356871, Achn377021, Achn081301, Achn166901, Achn091771, Achn232621, Achn305641, Achn055481, Achn181931, Achn076151, Achn341051, Achn010121,
Achn036991, Achn359631, Achn000611, Achn237171, Achn128481, Achn150731, Achn038711, Achn315101, Achn358931, Achn050141, Achn358791, Achn109001, Achn246791, Achn117501, Achn237521, Achn285141, Achn380851, Achn343961, Achn067121, Achn269311, Achn078031, Achn320741, Achn261451, Achn331901, Achn072011,
Achn065751, Achn231651, Achn217261, Achn118311, Achn109081, Achn001961, Achn043091, Achn148721, Achn288111, Achn051221, Achn381571, Achn128501, Achn068291, Achn371561, Achn349711, Achn142051, Achn377581, Achn368081, Achn056171, Achn332891, Achn141321, Achn146301, Achn094781, Achn317781, Achn279381,
Achn290391, Achn282771, Achn073291, Achn360821, Achn111341, Achn324231, Achn299681, Achn102351, Achn280171, Achn362071, Achn183651, Achn237571, Achn097071, Achn101881, Achn293151, Achn324651, Achn344931, Achn142271, Achn192811, Achn181831, Achn278571, Achn039951, Achn316671, Achn067171, Achn299811,
Achn053661, Achn023851, Achn305721, Achn037561, Achn123301, Achn340811, Achn103721, Achn083991, Achn351561, Achn188711, Achn370931, Achn162671, Achn337751, Achn336911, Achn063821, Achn055681, Achn120171, Achn328171, Achn284531, Achn347691, Achn157161, Achn021241, Achn350231, Achn307061, Achn224041,
Achn261841, Achn114041, Achn343141, Achn363131, Achn183231, Achn313121, Achn045361, Achn390931, Achn364781, Achn194951, Achn036451, Achn290861, Achn324631, Achn198081, Achn234651, Achn264961, Achn152721, Achn112891, Achn280561, Achn013811, Achn018251, Achn163321, Achn377231, Achn150761, Achn285801,
Achn126201, Achn346521, Achn205501, Achn215181, Achn381221, Achn023881, Achn320911, Achn180751, Achn383921, Achn001351, Achn238441, Achn120751, Achn333261, Achn236051, Achn097691, Achn026011, Achn278971, Achn112921, Achn106851, Achn231161, Achn045151, Achn258371, Achn052391, Achn124991, Achn004651,
Achn141881, Achn163061, Achn298751, Achn157061, Achn270741, Achn248111, Achn015311, Achn222691, Achn263211, Achn354391, Achn169761, Achn335271, Achn250161, Achn170511, Achn371851, Achn050451, Achn141061, Achn347701, Achn174801, Achn299071, Achn383191, Achn075891, Achn057791, Achn070831, Achn060621,
Achn135971, Achn154871, Achn357091, Achn203311, Achn183911, Achn001641, Achn160741, Achn337081, Achn307701, Achn005601, Achn156061, Achn006991, Achn291651, Achn060091, Achn067811, Achn102541, Achn198841, Achn124241, Achn019191, Achn203981, Achn272701, Achn091001, Achn292531, Achn339541, Achn209871,
Achn170351, Achn389041, Achn204431, Achn370711, Achn211181, Achn157811, Achn079931, Achn095961, Achn375221, Achn383031, Achn160301, Achn231461, Achn209941, Achn248541, Achn248941, Achn121101, Achn270881, Achn301271, Achn219621, Achn305021, Achn057561, Achn368351, Achn242281, Achn064751, Achn228851,
Achn006261, Achn330061, Achn220891, Achn234091, Achn184531, Achn087001, Achn195591, Achn023231, Achn014541, Achn000961, Achn283981, Achn038641, Achn292631, Achn314901, Achn321221, Achn133791, Achn316291, Achn304901, Achn164721, Achn242031, Achn345731, Achn171341, Achn380081, Achn087431, Achn347161,
Achn198541, Achn025201, Achn215361, Achn273671, Achn110191, Achn238111, Achn064141, Achn384491, Achn265681, Achn327101, Achn139711, Achn353461, Achn194621, Achn095691, Achn053051, Achn252161, Achn130661, Achn070451, Achn057351, Achn317741, Achn267951, Achn124211, Achn140671, Achn191861, Achn174051,
Achn111311, Achn071231, Achn298911, Achn091921, Achn226521, Achn225391, Achn156151, Achn267201, Achn121491, Achn235751, Achn140121, Achn363501, Achn299381, Achn270951, Achn005151, Achn233961, Achn114301, Achn064271, Achn386631, Achn167851, Achn137881, Achn194361, Achn257741, Achn369181, Achn033571,
Achn366901, Achn138891, Achn323371, Achn211891, Achn324551, Achn093111, Achn359891, Achn236311, Achn373301, Achn058871, Achn265831, Achn262681, Achn193121, Achn239031, Achn033701, Achn101681, Achn019181, Achn347291, Achn209501, Achn258641, Achn022981, Achn195451, Achn280401, Achn331031, Achn170901,
Achn248951, Achn078181, Achn315071, Achn007801, Achn237241, Achn078351, Achn290531, Achn118391, Achn335111, Achn303311, Achn148561, Achn090751, Achn375511, Achn203701, Achn186221, Achn194571, Achn120091, Achn248561, Achn274071, Achn284131, Achn057131, Achn024651, Achn308541, Achn049101, Achn289741,
Achn359251, Achn171251, Achn252931, Achn375591, Achn196761, Achn111841, Achn386141, Achn204341, Achn247371, Achn346211, Achn361881, Achn112451, Achn371301, Achn365631, Achn310741, Achn278451, Achn338981, Achn318951, Achn128831, Achn110471, Achn136101, Achn298611, Achn077241, Achn309781, Achn121341,
Achn125161, Achn280461, Achn132401, Achn263481, Achn023761, Achn345761, Achn282321, Achn256991, Achn151081, Achn015061, Achn312171, Achn019741, Achn237321, Achn063321, Achn193651, Achn336571, Achn342191, Achn328371, Achn300291, Achn254411, Achn243001, Achn013161, Achn042201, Achn247241, Achn171531,
Achn209581, Achn002641, Achn220861, Achn299371, Achn045351, Achn000291, Achn016961, Achn369931, Achn382061, Achn070611, Achn033511, Achn213601, Achn062151, Achn078671, Achn383341, Achn034411, Achn103141, Achn141201, Achn221201, Achn257171, Achn365781, Achn300421, Achn064711, Achn119741, Achn208461,
Achn375751, Achn154321, Achn175361, Achn197501, Achn015031, Achn354721, Achn085421, Achn149781, Achn197681, Achn001971, Achn202941, Achn020831, Achn375761, Achn001791, Achn153781, Achn072101, Achn069341, Achn252561, Achn377101, Achn100961, Achn369191, Achn110411, Achn355271, Achn123031, Achn157621,
Achn010061, Achn184481, Achn314191, Achn124251, Achn286201, Achn026691, Achn106841, Achn198301, Achn337171, Achn160181, Achn031951, Achn002231, Achn201941, Achn226751, Achn290511, Achn148261, Achn367921, Achn217441, Achn158821, Achn172701, Achn169991, Achn065911, Achn009751, Achn340581, Achn312161,
Achn163701, Achn077601, Achn229501, Achn089321, Achn033241, Achn159061, Achn329491, Achn146571, Achn048911, Achn269171, Achn040751, Achn238521, Achn179091, Achn203661, Achn173011, Achn246891, Achn007231, Achn002081, Achn356431, Achn090881, Achn359871, Achn023681, Achn033781, Achn369491, Achn027961,
Achn386131, Achn257211, Achn169081, Achn026611, Achn230961, Achn160281, Achn215491, Achn025991, Achn171731, Achn221831, Achn154051, Achn296411, Achn070991, Achn310851, Achn096921, Achn368611, Achn202221, Achn071571, Achn229151, Achn328751, Achn336391, Achn225121, Achn379481, Achn267981, Achn353791,
Achn375101, Achn059371, Achn054611, Achn189071, Achn302851, Achn302351, Achn082431, Achn346891, Achn222121, Achn345601, Achn205261, Achn170931, Achn051171, Achn248841, Achn152431, Achn113641, Achn060141, Achn234101, Achn003531, Achn342911, Achn215611, Achn068681, Achn163541, Achn213371, Achn340661,
Achn050311, Achn187141, Achn327251, Achn323221, Achn243481, Achn072961, Achn173851, Achn379781, Achn310971, Achn174301, Achn162351, Achn370281, Achn072831, Achn046581, Achn037661, Achn239651, Achn364071, Achn324331, Achn373261, Achn207211, Achn029371, Achn005131, Achn290191, Achn208891, Achn362271,
Achn338831, Achn362481, Achn242071, Achn358501, Achn005911, Achn320831, Achn035111, Achn036341, Achn381871, Achn229971, Achn284941, Achn286911, Achn149701, Achn100891, Achn032111, Achn348841, Achn240801, Achn261891, Achn318081, Achn202501, Achn297161, Achn049311, Achn257131, Achn196491, Achn067281,
Achn063911, Achn176581, Achn049981, Achn272221, Achn105881, Achn216621, Achn339151, Achn138911, Achn352021, Achn133601, Achn387771, Achn024391, Achn226871, Achn046461, Achn128281, Achn132541, Achn111201, Achn339811, Achn157991, Achn345251, Achn126261, Achn359031, Achn152201, Achn364951, Achn012051,
Achn224111, Achn188221, Achn244561, Achn191691, Achn205811, Achn353751, Achn164531, Achn164421, Achn175611, Achn223151, Achn207381, Achn174211, Achn349021, Achn322731, Achn202831, Achn196211, Achn210101, Achn089541, Achn341991, Achn374201, Achn176601, Achn229011, Achn259941, Achn136861, Achn196671,
Achn185081, Achn320471, Achn367501, Achn299801, Achn032321, Achn121301, Achn204351, Achn213591, Achn124821, Achn330371, Achn162121, Achn387251, Achn385321, Achn272061, Achn338991, Achn221501, Achn359531, Achn241781, Achn196861, Achn033171, Achn165071, Achn073091, Achn130981, Achn261761, Achn362971,
Achn268641, Achn374411, Achn304221, Achn263111, Achn361771, Achn338611, Achn262601, Achn351521, Achn318021, Achn201801, Achn170211, Achn048851, Achn387561, Achn031281, Achn324521, Achn147111, Achn317881, Achn309221, Achn339301, Achn101331, Achn220621, Achn348031, Achn139041, Achn101231, Achn329041,
Achn360211, Achn357801, Achn268931, Achn240461, Achn339491, Achn379751, Achn270961, Achn016141, Achn129961, Achn203841, Achn283491, Achn355741, Achn006201, Achn292331, Achn390671, Achn349291, Achn278101, Achn216561, Achn341861, Achn009991, Achn175191, Achn142421, Achn094471, Achn027891, Achn182121,
Achn136131, Achn247461, Achn046211, Achn381901, Achn073831, Achn161301, Achn227311, Achn100861, Achn050801, Achn173271, Achn241201, Achn282831, Achn389251, Achn057171, Achn196911, Achn085981, Achn067181, Achn315701, Achn055541, Achn080281, Achn084611, Achn255591, Achn025101, Achn269441, Achn133061,
Achn165741, Achn373101, Achn085871, Achn007281, Achn248131, Achn024131, Achn079821, Achn101451, Achn192421, Achn036981, Achn301061, Achn115581, Achn347751, Achn017511, Achn108651, Achn244181, Achn098591, Achn290491, Achn122291, Achn075581, Achn040411, Achn247671, Achn375791, Achn286491, Achn121451,
Achn104541, Achn089491, Achn234051, Achn378741, Achn126521, Achn022091, Achn217061, Achn346051, Achn008591, Achn111801, Achn202611, Achn351621, Achn262241, Achn089561, Achn112941, Achn066801, Achn340411, Achn045881, Achn238461, Achn314151, Achn344201, Achn176561, Achn358921, Achn175591, Achn234821,
Achn178141, Achn072421, Achn084671, Achn329671, Achn198821, Achn147401, Achn359841, Achn389301, Achn365511, Achn084791, Achn360871, Achn109981, Achn042311, Achn081571, Achn041501, Achn245131, Achn304311, Achn384971, Achn148771, Achn327701, Achn006981, Achn154291, Achn103111, Achn266081, Achn390611,
Achn213151, Achn158881, Achn182941, Achn342061, Achn007121, Achn105061, Achn304981, Achn236851, Achn217211, Achn197631, Achn028531, Achn037131, Achn085301, Achn135341, Achn387311, Achn224271, Achn135631, Achn376041, Achn347061, Achn006961, Achn376001, Achn179731, Achn071611, Achn359101, Achn109581,
Achn024741, Achn161021, Achn218701, Achn135201, Achn181081, Achn279871, Achn054441, Achn021541, Achn128241, Achn232361, Achn295021, Achn387151, Achn060801, Achn028811, Achn141231, Achn019341, Achn266631, Achn277401, Achn190111, Achn097171, Achn210091, Achn365041, Achn017621, Achn099541, Achn093001,
Achn105861, Achn023411, Achn126531, Achn288121, Achn060851, Achn271161, Achn165231, Achn129631, Achn181671, Achn294801, Achn119951, Achn341251, Achn180891, Achn016221, Achn250241, Achn257331, Achn038951, Achn110941, Achn380261, Achn044791, Achn071331, Achn358001, Achn275091, Achn209211, Achn012661,
Achn146031, Achn014821, Achn199321, Achn313521, Achn273951, Achn137241, Achn211471, Achn318091, Achn082381, Achn243771, Achn055521, Achn257811, Achn209371, Achn194531, Achn170291, Achn091611, Achn030021, Achn141541, Achn084841, Achn111011, Achn215811, Achn324871, Achn050731, Achn309791, Achn272741,
Achn169301, Achn263701, Achn346801, Achn037681, Achn079221, Achn148571, Achn059771, Achn338151, Achn090761, Achn341451, Achn204681, Achn123161, Achn249771, Achn083631, Achn218301, Achn156411, Achn061961, Achn388091, Achn162411, Achn149481, Achn111661, Achn014941, Achn206121, Achn261041, Achn064851,
Achn074831, Achn374961, Achn022751, Achn258681, Achn360191, Achn294161, Achn221631, Achn305151, Achn125531, Achn308141, Achn146191, Achn364201, Achn292891, Achn189321, Achn175491, Achn331101, Achn097601, Achn065061, Achn296681, Achn261911, Achn225951, Achn032811, Achn172071, Achn011831, Achn244291,
Achn047891, Achn004181, Achn026131, Achn129761, Achn255311, Achn278131, Achn107981, Achn096501, Achn079941, Achn094301, Achn362321, Achn226581, Achn001931, Achn161031, Achn139391, Achn282751, Achn037671, Achn235381, Achn050371, Achn313221, Achn051311, Achn165101, Achn162751, Achn330091, Achn204511,
Achn186741, Achn075881, Achn107681, Achn118551, Achn219901, Achn118201, Achn259861, Achn215831, Achn253241, Achn219151, Achn187631, Achn117541, Achn340711, Achn206571, Achn057421, Achn302451, Achn224661, Achn313511, Achn224631, Achn251291, Achn264721, Achn219361, Achn388921, Achn005211, Achn004101,
Achn187071, Achn127711, Achn080051, Achn227371, Achn024561, Achn189901, Achn107201, Achn098901, Achn140601, Achn281781, Achn166121, Achn213651, Achn100231, Achn267841, Achn279521, Achn178311, Achn159321, Achn194021, Achn149241, Achn238611, Achn025171, Achn201901, Achn297981, Achn052921, Achn315801,
Achn224501, Achn159951, Achn189511, Achn008941, Achn358171, Achn129071, Achn229311, Achn051341, Achn386831, Achn366351, Achn357081, Achn135331, Achn040591, Achn369101, Achn269161, Achn255111, Achn218941, Achn241791, Achn033011, Achn117861, Achn311051, Achn293211, Achn234911, Achn107311, Achn332771,
Achn043231, Achn131321, Achn072091, Achn227391, Achn016871, Achn175391, Achn106701, Achn143821, Achn284811, Achn025921, Achn309961, Achn387241, Achn370261, Achn204911, Achn076891, Achn093151, Achn074611, Achn010131, Achn097611, Achn184641, Achn192931, Achn374841, Achn311361, Achn098911, Achn241951,
Achn336341, Achn007131, Achn344661, Achn074521, Achn245141, Achn337141, Achn103901, Achn129321, Achn187801, Achn037451, Achn243661, Achn193561, Achn040561, Achn136091, Achn149791, Achn256421, Achn247301, Achn312211, Achn054551, Achn157711, Achn154191, Achn139501, Achn138271, Achn180961, Achn072001,
Achn038111, Achn012331, Achn334841, Achn324941, Achn380141, Achn090231, Achn026121, Achn283401, Achn322361, Achn275831, Achn014981, Achn054241, Achn297901, Achn383311, Achn167211, Achn010031, Achn144671, Achn373731, Achn249081, Achn386651, Achn004111, Achn264461, Achn033491, Achn245461, Achn368091,
Achn005761, Achn271931, Achn016011, Achn303241, Achn356281, Achn086761, Achn234831, Achn323261, Achn001651, Achn080781, Achn305161, Achn252771, Achn201251, Achn271291, Achn339741, Achn239261, Achn098981, Achn114831, Achn158251, Achn298191, Achn021911, Achn118661, Achn004131, Achn168281, Achn263571,
Achn244071, Achn265311, Achn207261, Achn130221, Achn152411, Achn239411, Achn198621, Achn317671, Achn086291, Achn292101, Achn267511, Achn098401, Achn102211, Achn247581, Achn249861, Achn139111, Achn083951, Achn314491, Achn053471, Achn369831, Achn334721, Achn168901, Achn251201, Achn322831, Achn135761,
Achn206971, Achn334221, Achn247181, Achn269261, Achn340161, Achn225511, Achn286581, Achn159051, Achn002551, Achn289471, Achn060071, Achn348271, Achn156951, Achn035501, Achn385851, Achn062161, Achn028331, Achn369361, Achn341841, Achn164391, Achn104531, Achn368131, Achn345021, Achn298211, Achn362081,
Achn069091, Achn086521, Achn303981, Achn288921, Achn049771, Achn025521, Achn137251, Achn238821, Achn175791, Achn019771, Achn250251, Achn076021, Achn088781, Achn316141, Achn241961, Achn018851, Achn216641, Achn333601, Achn122721, Achn210221, Achn212431, Achn357681, Achn362961, Achn279671, Achn034661,
Achn120181, Achn068181, Achn143721, Achn218831, Achn134711, Achn255561, Achn192341, Achn009521, Achn216031, Achn306251, Achn383051, Achn269431, Achn272231, Achn177821, Achn366101, Achn264381, Achn209741, Achn253401, Achn347591, Achn357941, Achn017431, Achn144791, Achn186291, Achn297881, Achn335311,
Achn235311, Achn338041, Achn350481, Achn197721, Achn351841, Achn345141, Achn191461, Achn106951, Achn389751, Achn224291, Achn077421, Achn327141, Achn133781, Achn354511, Achn111391, Achn202201, Achn281551, Achn252831, Achn017961, Achn319581, Achn043531, Achn092721, Achn164611, Achn104991, Achn336101,
Achn255551, Achn378181, Achn315511, Achn250561, Achn031601, Achn058151, Achn382251, Achn015801, Achn166871, Achn299921, Achn333571, Achn192001, Achn218991, Achn026781, Achn180681, Achn116501, Achn233461, Achn105431, Achn165051, Achn142021, Achn159481, Achn334151, Achn084721, Achn111381, Achn016461,
Achn254301, Achn127261, Achn385011, Achn337711, Achn155371, Achn264871, Achn114201, Achn134651, Achn180121, Achn362751, Achn377311, Achn111631, Achn150561, Achn312031, Achn288401, Achn023381, Achn074951, Achn106691, Achn298521, Achn031461, Achn233111, Achn346301, Achn176131, Achn357991, Achn320641,
Achn380061, Achn296241, Achn373751, Achn216731, Achn227851, Achn199711, Achn355031, Achn182241, Achn138611, Achn078061, Achn167811, Achn017461, Achn386811, Achn310341, Achn315491, Achn160761, Achn219791, Achn027261, Achn302051, Achn271231, Achn032921, Achn182951, Achn286081, Achn005091, Achn137581,
Achn122831, Achn283551, Achn071991, Achn371941, Achn156231, Achn044681, Achn042351, Achn140001, Achn172051, Achn220111, Achn085001, Achn022931, Achn136041, Achn124291, Achn126751, Achn136001, Achn120531, Achn173871, Achn028071, Achn106241, Achn110821, Achn151031, Achn077471, Achn313091, Achn006221,
Achn347831, Achn261801, Achn069851, Achn096991, Achn069901, Achn086301, Achn294211, Achn285461, Achn198441, Achn219951, Achn100141, Achn248871, Achn156441, Achn053121, Achn266361, Achn126781, Achn370621, Achn276531, Achn298381, Achn012101, Achn238371, Achn237351, Achn345651, Achn367881, Achn067021,
Achn369031, Achn353511, Achn086971, Achn141001, Achn220691, Achn113421, Achn053241, Achn225461, Achn056681, Achn059011, Achn324821, Achn180311, Achn004601, Achn190271, Achn317981, Achn011521, Achn373991, Achn323541, Achn259421, Achn341261, Achn309721, Achn186781, Achn237501, Achn256771, Achn038651,
Achn130141, Achn142351, Achn233411, Achn291231, Achn268761, Achn085501, Achn156701, Achn386321, Achn355061, Achn270471, Achn158001, Achn104981, Achn174091, Achn198001, Achn125761, Achn175381, Achn309821, Achn287841, Achn337541, Achn026941, Achn208661, Achn051641, Achn055951, Achn102481, Achn333931,
Achn107221, Achn141251, Achn126131, Achn356171, Achn156581, Achn327481, Achn097681, Achn070291, Achn222441, Achn022961, Achn294681, Achn319641, Achn065091, Achn144221, Achn118411, Achn112551, Achn295591, Achn206981
